# Glutathione metabolism - Staphylococcus delphini
KEGG pathway sdp00480
Organism: Staphylococcus delphini (Prokaryotes > Bacteria > Bacilli > Staphylococcus)
Derived from the reference map by orthology, which does not show that the pathway is active here.
Class: Metabolism > Metabolism of other amino acids

Reactions:
5-Oxoproline => L-Glutamate. ATP + 5-Oxoproline + 2 H2O <=> ADP + Orthophosphate + L-Glutamate (R00251, EC 3.5.2.9). Catalysed by 5-oxoprolinase (ATP-hydrolysing) subunit A: NCTC12225_01406; 5-oxoprolinase (ATP-hydrolysing) subunit C: NCTC12225_02247.
Glutathione => Glutathione disulfide. Hydrogen peroxide + 2 Glutathione <=> Glutathione disulfide + 2 H2O (R00274, EC 1.11.1.9). Catalysed by glutathione peroxidase: bsaA (NCTC12225_01689).
Cys-Gly => Glycine + L-Cysteine. Cys-Gly + H2O <=> L-Cysteine + Glycine (R00899, EC 3.4.11.1). Catalysed by leucyl aminopeptidase: pepA_2 (NCTC12225_02127).
R-S-Cysteinylglycine => S-Substituted L-cysteine + Glycine. R-S-Cysteinylglycine + H2O <=> S-Substituted L-cysteine + Glycine (R04951, EC 3.4.11.1). Catalysed by leucyl aminopeptidase: pepA_2.
NADP+ => NADPH. Isocitrate + NADP+ <=> 2-Oxoglutarate + CO2 + NADPH + H+ (R00267, EC 1.1.1.42). Catalysed by isocitrate dehydrogenase: icd (NCTC12225_01317).
NADP+ => NADPH. 6-Phospho-D-gluconate + NADP+ <=> D-Ribulose 5-phosphate + CO2 + NADPH + H+ (R01528, EC 1.1.1.44). Catalysed by 6-phosphogluconate dehydrogenase: gnd (NCTC12225_01504).
NADP+ => NADPH. beta-D-Glucose 6-phosphate + NADP+ <=> D-Glucono-1,5-lactone 6-phosphate + NADPH + H+ (R02736, EC 1.1.1.363, 1.1.1.49). Catalysed by glucose-6-phosphate 1-dehydrogenase: zwf (NCTC12225_01507).
